# Carbon fixation in photosynthetic organisms - Pseudomonas fluorescens SBW25
KEGG pathway pfs00710
Organism: Pseudomonas fluorescens SBW25 (Prokaryotes > Bacteria > other Gammaproteobacteria > Pseudomonas)
Derived from the reference map by orthology, which does not show that the pathway is active here.
Class: Metabolism > Energy metabolism

Reductive pentose phosphate cycle (Calvin cycle) (module M00165, partly present)
(1) CO2 + D-Ribulose 1,5-bisphosphate => 3-Phospho-D-glycerate. Reaction R00024. No gene is listed for this step.
(2) 3-Phospho-D-glycerate => 3-Phospho-D-glyceroyl phosphate. ATP + 3-Phospho-D-glycerate <=> ADP + 3-Phospho-D-glyceroyl phosphate (R01512, EC 2.7.2.3). Catalysed by phosphoglycerate kinase: pgk (PFLU_5705).
(3) 3-Phospho-D-glyceroyl phosphate => D-Glyceraldehyde 3-phosphate. D-Glyceraldehyde 3-phosphate + Orthophosphate + NAD+ <=> 3-Phospho-D-glyceroyl phosphate + NADH + H+ (R01061, EC 1.2.1.12). Catalysed by glyceraldehyde 3-phosphate dehydrogenase (phosphorylating): gap (PFLU_1566), PFLU_4965.
(4) D-Glyceraldehyde 3-phosphate <=> Glycerone phosphate (R01015, EC 5.3.1.1). Catalysed by triosephosphate isomerase (TIM): PFLU_5257.
(5) D-Glyceraldehyde 3-phosphate + Glycerone phosphate => D-Fructose 1,6-bisphosphate. D-Fructose 1,6-bisphosphate <=> Glycerone phosphate + D-Glyceraldehyde 3-phosphate (R01068, EC 4.1.2.13). Catalysed by fructose-bisphosphate aldolase, class II: fbA (PFLU_5701).
(6) D-Fructose 1,6-bisphosphate => D-Fructose 6-phosphate. D-Fructose 1,6-bisphosphate + H2O <=> D-Fructose 6-phosphate + Orthophosphate (R00762, EC 3.1.3.11). Catalysed by fructose-1,6-bisphosphatase I: fbp (PFLU_0355).
(7) D-Fructose 6-phosphate + D-Glyceraldehyde 3-phosphate <=> D-Erythrose 4-phosphate + D-Xylulose 5-phosphate (R01067, EC 2.2.1.1). Catalysed by transketolase: PFLU_3599, PFLU_3724, PFLU_3725, tktA (PFLU_5707).
(8) D-Erythrose 4-phosphate + Glycerone phosphate => Sedoheptulose 1,7-bisphosphate. Sedoheptulose 1,7-bisphosphate <=> Glycerone phosphate + D-Erythrose 4-phosphate (R01829, EC 4.1.2.13). Catalysed by fructose-bisphosphate aldolase, class II: fbA.
(9) From the product of step 7: D-Erythrose 4-phosphate + D-Fructose 6-phosphate => Sedoheptulose 7-phosphate + D-Glyceraldehyde 3-phosphate. Sedoheptulose 7-phosphate + D-Glyceraldehyde 3-phosphate <=> D-Erythrose 4-phosphate + D-Fructose 6-phosphate (R08575, EC 2.2.1.2). Catalysed by transaldolase: talB (PFLU_1585), PFLU_2091, PFLU_3732.
(10) From the product of step 8: Sedoheptulose 1,7-bisphosphate => Sedoheptulose 7-phosphate. Reaction R01845. No gene is listed for this step.
(11) Sedoheptulose 7-phosphate + D-Glyceraldehyde 3-phosphate <=> D-Ribose 5-phosphate + D-Xylulose 5-phosphate (R01641, EC 2.2.1.1). Catalysed by transketolase: PFLU_3599, PFLU_3724, PFLU_3725, tktA.
(12) D-Ribose 5-phosphate <=> D-Ribulose 5-phosphate (R01056, EC 5.3.1.6). Catalysed by ribose 5-phosphate isomerase A: rpiA (PFLU_5824).
(13) From the product of step 11: D-Xylulose 5-phosphate => D-Ribulose 5-phosphate. D-Ribulose 5-phosphate <=> D-Xylulose 5-phosphate (R01529, EC 5.1.3.1). Catalysed by ribulose-phosphate 3-epimerase: rpe (PFLU_5563).
(14) D-Ribulose 5-phosphate => D-Ribulose 1,5-bisphosphate. Reaction R01523. No gene is listed for this step.

C4-dicarboxylic acid cycle, phosphoenolpyruvate carboxykinase type (module M00170, partly present)
(1) Phosphoenolpyruvate => Oxaloacetate. Orthophosphate + Oxaloacetate <=> H2O + Phosphoenolpyruvate + CO2 (R00345, EC 4.1.1.31). Catalysed by phosphoenolpyruvate carboxylase: ppc (PFLU_1239).
(2) Oxaloacetate <=> L-Aspartate. Reaction R00355. No gene is listed for this step.
(3) L-Aspartate <=> Oxaloacetate. Reaction R00355. No gene is listed for this step.
(4) Oxaloacetate => Phosphoenolpyruvate. ATP + Oxaloacetate <=> ADP + Phosphoenolpyruvate + CO2 (R00341, EC 4.1.1.49). Catalysed by phosphoenolpyruvate carboxykinase (ATP): pckA (PFLU_0267).

Further reactions
* (S)-Malate <=> Pyruvate + CO2. (S)-Malate + NADP+ <=> Pyruvate + CO2 + NADPH + H+ (R00216, EC 1.1.1.40). Catalysed by malate dehydrogenase (oxaloacetate-decarboxylating)(NADP+): PFLU_0405.
